MapMan bin: Coenzyme metabolism > pyridoxalphosphate biosynthesis > salvage biosynthetic pathway
Species: Asparagus officinalis
Database: MapMan bin assignment (PLAZA 5.0)
Identifier: 7.7.2
Parent bin: Coenzyme metabolism > pyridoxalphosphate biosynthesis
Child terms with annotated genes: Coenzyme metabolism > pyridoxalphosphate biosynthesis > salvage biosynthetic pathway > pyridoxal kinase (SNO1/SOS4) (1)

Coenzyme metabolism > pyridoxalphosphate biosynthesis > salvage biosynthetic pathway > pyridoxal kinase (SNO1/SOS4) (1):
evm.TU.AsparagusV1_01.2931.V1.1
